# Sulfur relay system - Methylocystis sp. MJC1
KEGG pathway memc04122
Organism: Methylocystis sp. MJC1 (Prokaryotes > Bacteria > Alphaproteobacteria > Methylocystis)
Genes are placed on KEGG's reference pathway by orthology. The organism may not use every step.
Only part of this genome's gene assignments is listed here.
Class: Genetic Information Processing > Folding, sorting and degradation

Interactions and regulation (reference wiring, genes placed by orthology)
Key: -> activation, -| inhibition, => induced expression, =| repressed expression, --- binding, -+- dissociation, ..> indirect effect, -/- lost interaction, ... state change.
nifS/OGR47_09435 [iscS] -> sseA
moaD --- moeB
moaD -> OGR47_09280 [MOCS2B]
nifS/OGR47_09435 [iscS] -> moeB

Genes
mnmA (OGR47_12660): (GenBank) tRNA 2-thiouridine(34) synthase MnmA [K00566; EC 2.8.1.13]
sseA (OGR47_14480): (GenBank) 3-mercaptopyruvate sulfurtransferase [K01011; EC 2.8.1.1, 2.8.1.2]
thiS (OGR47_01300): sulfur carrier protein [K03154]
OGR47_09280: molybdenum cofactor biosynthesis protein MoaE [K03635; EC 2.8.1.12]
moaD (OGR47_09275): sulfur-carrier protein [K03636]
moaC (OGR47_08085): (GenBank) cyclic pyranopterin monophosphate synthase MoaC [K03637; EC 4.6.1.17]
moaA (OGR47_18815): (GenBank) GTP 3',8-cyclase MoaA [K03639; EC 4.1.99.22]
mog (OGR47_09575): (GenBank) molybdopterin adenylyltransferase [K03831; EC 2.7.7.75]
OGR47_09435: aminotransferase class V-fold PLP-dependent enzyme [K04487; EC 2.8.1.7]
nifS (OGR47_10995): (GenBank) cysteine desulfurase NifS [K04487; EC 2.8.1.7]
moeB (OGR47_18085): (GenBank) molybdopterin-synthase adenylyltransferase MoeB [K21029; EC 2.7.7.80]
